Pathway: Phosphotransferase system (PTS) - Tetragenococcus osmophilus
KEGG pathway too02060
Organism: Tetragenococcus osmophilus (Prokaryotes > Bacteria > Bacilli > Tetragenococcus)
Derived from the reference map by orthology, which does not show that the pathway is active here.
Class: Environmental Information Processing > Membrane transport

The phosphoenolpyruvate (PEP)-dependent phosphotransferase system (PTS) is a major mechanism used by bacteria for uptake of carbohydrates, particularly hexoses, hexitols, and disaccharides, where the source of energy is from PEP. The PTS consists of two general components, enzyme I (EI) and histidine phosphocarrier protein (HPr), and of membrane-bound sugar specific permeases (enzymes II). Each enzyme II (EII) complex consists of one or two hydrophobic integral membrane domains (domains C and D) and two hydrophilic domains (domains A and B). EII complexes may exist as distinct proteins or as a single multidomain protein. The PTS catalyzes the uptake of carbohydrates and their conversion into their respective phosphoesters during transport. There are four successive phosphoryl transfers in the PTS. Initial autophosphorylation of EI, using PEP as a substrate, is followed by transfer of the phosphoryl group from EI to HPr. EIIA catalyzes the self-phosphoryl transfer from HPr after which the phosphoryl group is transferred to histidine or cysteine residues of EIIB. The sugar is transported through the membrane-bound EIIC and is phosphorylated by the appropriate sugar-specific EIIB.

## Interactions and regulation (reference wiring, genes placed by orthology)
* ptsP activates C7K38_08330 [ptsH] by phosphorylation.
* C7K38_08330 [ptsH] activates C7K38_03765 [crr], C7K38_02115 [nagE], the complex of C7K38_02305 [malX]/C7K38_07900 [malX] + C7K38_03765 [crr], C7K38_05125 [scrA], C7K38_01395 [bglF]/C7K38_02015 [bglF]/C7K38_02240 [bglF], the complex of C7K38_02355 [treB]/C7K38_04180 [treB] + C7K38_03765 [crr], the complex of celD group (celD, C7K38_06055 [celB], C7K38_08665 [celB], C7K38_08785 [celB]) + celB/C7K38_00190 [celA]/C7K38_02705 [celA] + celC/C7K38_10825 [celC], C7K38_03030 [cmtB]/C7K38_03040 [mtlA], C7K38_02105 [mngA], the complex of C7K38_02065 [manZ]/C7K38_07160 [manZ] + C7K38_02070 [manY] group (C7K38_02070 [manY], C7K38_07155 [manY], C7K38_07820 [manY], C7K38_01665 [manY]) + C7K38_02080 [manXa] group (C7K38_02080 [manXa], C7K38_07840 [manXa], C7K38_02075 [manX], C7K38_07145 [manX], C7K38_07150 [manX]), the complex of C7K38_03250 [agaV] + C7K38_03255 [agaF], C7K38_03255 [agaF], the complex of C7K38_01690 [srlE] + C7K38_01685 [srlB]/C7K38_06415 [srlB] + C7K38_01695 [srlA], the complex of C7K38_03910 [gatB] + C7K38_03905 [gatC] + C7K38_03890 [gatA], the complex of C7K38_01730 [ulaA] + C7K38_01735 [ulaB], the complex of C7K38_07815 [dgaB] + C7K38_07825 [dgaD] + C7K38_07820 [manY], the complex of C7K38_01660 [gfrD]/C7K38_02160 [gfrD] + C7K38_01665 [manY]/C7K38_02165 [gfrC] + C7K38_01670 [gfrB] + C7K38_01675 [gfrA]/C7K38_02175 [gfrA] and the complex of C7K38_04710 [gatB] + C7K38_04705 [gatC] + C7K38_04715 [gatA] by phosphorylation.
* C7K38_03765 [crr] is linked to D-Glucose 6-phosphate (relation type not given).
* The complex of C7K38_02065 [manZ]/C7K38_07160 [manZ] + C7K38_02070 [manY] group + C7K38_02080 [manXa] group is linked to D-Mannose 6-phosphate (relation type not given).
* C7K38_02115 [nagE] is linked to N-Acetyl-D-glucosamine 6-phosphate (relation type not given).
* The complex of C7K38_02305 [malX]/C7K38_07900 [malX] + C7K38_03765 [crr] is linked to Maltose 6'-phosphate/D-Glucose 6-phosphate (relation type not given).
* The complex of C7K38_01660 [gfrD]/C7K38_02160 [gfrD] + C7K38_01665 [manY]/C7K38_02165 [gfrC] + C7K38_01670 [gfrB] + C7K38_01675 [gfrA]/C7K38_02175 [gfrA] is linked to Fructoselysine 6-phosphate/Glucoselysine-6-phosphate (relation type not given).
* C7K38_01395 [bglF]/C7K38_02015 [bglF]/C7K38_02240 [bglF] is linked to Arbutin 6-phosphate/Salicin 6-phosphate (relation type not given).
* C7K38_05125 [scrA] is linked to Sucrose 6-phosphate (relation type not given).
* C7K38_03765 [crr] is linked to Arbutin 6-phosphate/Salicin 6-phosphate/6-Phospho-beta-D-glucosyl-(1,4)-D-glucose (relation type not given).
* C7K38_03255 [agaF] is linked to D-Galactosamine 6-phosphate (relation type not given).
* The complex of C7K38_03250 [agaV] + C7K38_03255 [agaF] is linked to N-Acetyl-D-galactosamine 6-phosphate (relation type not given).
* C7K38_03765 [crr] is linked to N-Acetylmuramic acid 6-phosphate (relation type not given).
* The complex of C7K38_02355 [treB]/C7K38_04180 [treB] + C7K38_03765 [crr] is linked to alpha,alpha'-Trehalose 6-phosphate (relation type not given).
* The complex of C7K38_07815 [dgaB] + C7K38_07825 [dgaD] + C7K38_07820 [manY] is linked to D-Glucosaminate-6-phosphate (relation type not given).
* The complex of C7K38_03910 [gatB] + C7K38_03905 [gatC] + C7K38_03890 [gatA] is linked to Galactitol 1-phosphate (relation type not given).
* The complex of C7K38_01690 [srlE] + C7K38_01685 [srlB]/C7K38_06415 [srlB] + C7K38_01695 [srlA] is linked to Sorbitol 6-phosphate (relation type not given).
* C7K38_02105 [mngA] is linked to 2-O-(6-Phospho-alpha-mannosyl)-D-glycerate (relation type not given).
* C7K38_03030 [cmtB]/C7K38_03040 [mtlA] is linked to D-Mannitol 1-phosphate (relation type not given).
* The complex of C7K38_04710 [gatB] + C7K38_04705 [gatC] + C7K38_04715 [gatA] is linked to D-Galactose 6-phosphate (relation type not given).
* The complex of C7K38_01730 [ulaA] + C7K38_01735 [ulaB] is linked to L-Ascorbate 6-phosphate (relation type not given).
* The complex of celD group + celB/C7K38_00190 [celA]/C7K38_02705 [celA] + celC/C7K38_10825 [celC] is linked to N,N'-Diacetylchitobiose 6'-phosphate/6-Phospho-beta-D-glucosyl-(1,4)-D-glucose (relation type not given).
* C7K38_08330 [ptsH] activates C7K38_02325 [fruA] group (C7K38_02325 [fruA], C7K38_06670 [fruA], C7K38_08605 [fruA], C7K38_09885 [fruA], C7K38_02330 [fruAb], C7K38_06660 [fruAb], C7K38_02335 [fruB], C7K38_06665 [fruB], C7K38_08610 [fruB]) by phosphorylation.
* D-Glucose is linked to C7K38_03765 [crr] (relation type not given).
* D-Mannose is linked to the complex of C7K38_02065 [manZ]/C7K38_07160 [manZ] + C7K38_02070 [manY] group + C7K38_02080 [manXa] group (relation type not given).
* pfkB is linked to beta-D-Fructose 1,6-bisphosphate (relation type not given).
* N-Acetyl-D-glucosamine is linked to C7K38_02115 [nagE] (relation type not given).
* Maltose/D-Glucose is linked to the complex of C7K38_02305 [malX]/C7K38_07900 [malX] + C7K38_03765 [crr] (relation type not given).
* Fructoselysine/Glucoselysine is linked to the complex of C7K38_01660 [gfrD]/C7K38_02160 [gfrD] + C7K38_01665 [manY]/C7K38_02165 [gfrC] + C7K38_01670 [gfrB] + C7K38_01675 [gfrA]/C7K38_02175 [gfrA] (relation type not given).
* Sucrose is linked to C7K38_05125 [scrA] (relation type not given).
* Arbutin/Salicin is linked to C7K38_01395 [bglF]/C7K38_02015 [bglF]/C7K38_02240 [bglF] (relation type not given).
* Arbutin/Salicin/Cellobiose is linked to C7K38_03765 [crr] (relation type not given).
* N-Acetyl-D-galactosamine is linked to the complex of C7K38_03250 [agaV] + C7K38_03255 [agaF] (relation type not given).
* D-Galactosamine is linked to C7K38_03255 [agaF] (relation type not given).
* alpha,alpha-Trehalose is linked to the complex of C7K38_02355 [treB]/C7K38_04180 [treB] + C7K38_03765 [crr] (relation type not given).
* N-Acetylmuramate is linked to C7K38_03765 [crr] (relation type not given).
* D-Sorbitol is linked to the complex of C7K38_01690 [srlE] + C7K38_01685 [srlB]/C7K38_06415 [srlB] + C7K38_01695 [srlA] (relation type not given).
* Galactitol is linked to the complex of C7K38_03910 [gatB] + C7K38_03905 [gatC] + C7K38_03890 [gatA] (relation type not given).
* 2-Amino-2-deoxy-D-gluconate is linked to the complex of C7K38_07815 [dgaB] + C7K38_07825 [dgaD] + C7K38_07820 [manY] (relation type not given).
* Mannitol is linked to C7K38_03030 [cmtB]/C7K38_03040 [mtlA] (relation type not given).
* 2-O-(alpha-D-Mannosyl)-D-glycerate is linked to C7K38_02105 [mngA] (relation type not given).
* Ascorbate is linked to the complex of C7K38_01730 [ulaA] + C7K38_01735 [ulaB] (relation type not given).
* D-Galactose is linked to the complex of C7K38_04710 [gatB] + C7K38_04705 [gatC] + C7K38_04715 [gatA] (relation type not given).
* Cellobiose/Chitobiose is linked to the complex of celD group + celB/C7K38_00190 [celA]/C7K38_02705 [celA] + celC/C7K38_10825 [celC] (relation type not given).

## Genes
* ptsP (C7K38_08335): phosphoenolpyruvate--protein phosphotransferase [K08483; EC 2.7.3.9]
* C7K38_08330: phosphocarrier protein HPr [K02784]
* C7K38_03765: sugar permease [K02777; EC 2.7.1.-]
* C7K38_02115: PTS acetylglucosamine transporter subunit IIB [K02804; EC 2.7.1.193]
* C7K38_02305: PTS maltose transporter subunit IICB [K02791; EC 2.7.1.199, 2.7.1.208]
* C7K38_07900: PTS trehalose transporter subunit IIC [K02791; EC 2.7.1.199, 2.7.1.208]
* C7K38_05125: permease [K02810; EC 2.7.1.211]
* C7K38_01395: PTS beta-glucoside transporter subunit EIIBCA [K02757; EC 2.7.1.-]
* C7K38_02015: PTS beta-glucoside transporter subunit EIIBCA [K02757; EC 2.7.1.-]
* C7K38_02240: PTS beta-glucoside transporter subunit EIIBCA [K02757; EC 2.7.1.-]
* C7K38_01755: alpha-glucoside-specific phosphotransferase enzyme IIB component [K02750; EC 2.7.1.208, 2.7.1.-]
* C7K38_08475: alpha-glucoside-specific phosphotransferase enzyme IIB component [K02750; EC 2.7.1.208, 2.7.1.-]
* C7K38_08795: alpha-glucoside-specific phosphotransferase enzyme IIB component [K02750; EC 2.7.1.208, 2.7.1.-]
* C7K38_02355: trehalose permease IIC protein [K02819; EC 2.7.1.201]
* C7K38_04180: PTS trehalose transporter subunit IIBC [K02819; EC 2.7.1.201]
* C7K38_03030: PTS mannitol transporter subunit IIA [K02798; EC 2.7.1.197]
* C7K38_03040: PTS mannitol transporter subunit IICBA [K02800; EC 2.7.1.197]
* C7K38_02105: PTS 2-O-a-mannosyl-D-glycerate transporter subunit IIABC [K11200; EC 2.7.1.195]
* celC (C7K38_06065): PTS cellobiose transporter subunit IIA [K02759; EC 2.7.1.196, 2.7.1.205]
* C7K38_10825: PTS lactose/cellobiose transporter subunit IIA [K02759; EC 2.7.1.196, 2.7.1.205]
* C7K38_00190: PTS sugar transporter subunit IIB [K02760; EC 2.7.1.196, 2.7.1.205]
* C7K38_02705: PTS sugar transporter subunit IIB [K02760; EC 2.7.1.196, 2.7.1.205]
* celB (C7K38_06070): PTS cellobiose transporter subunit IIB [K02760; EC 2.7.1.196, 2.7.1.205]
* C7K38_06055: PTS cellobiose transporter subunit IIC [K02761]
* celD (C7K38_07025): PTS cellobiose transporter subunit IIC [K02761]
* C7K38_08665: PTS lactose transporter subunit IIC [K02761]
* C7K38_08785: PTS cellobiose transporter subunit IIC [K02761]
* C7K38_02080: PTS mannose/fructose/sorbose family IIA subunit [K02793; EC 2.7.1.191]
* C7K38_07840: PTS mannose transporter subunit IIAB [K02793; EC 2.7.1.191]
* C7K38_02075: PTS mannose transporter subunit IIAB [K02794; EC 2.7.1.191]
* C7K38_07145: PTS fructose transporter subunit IIB [K02794; EC 2.7.1.191]
* C7K38_07150: PTS mannose transporter subunit IIAB [K02794; EC 2.7.1.191]
* C7K38_02070: PTS sorbose transporter subunit IIC [K02795]
* C7K38_07155: PTS mannose/fructose/sorbose transporter subunit IIC [K02795]
* C7K38_07820: PTS sugar transporter subunit IIC [K02795, K17466]
* C7K38_02065: PTS fructose transporter subunit IID [K02796]
* C7K38_07160: PTS mannose family transporter subunit IID [K02796]
* C7K38_01675: PTS fructose transporter subunit IIA [K19506; EC 2.7.1.-]
* C7K38_02175: PTS mannose transporter subunit IIA [K19506; EC 2.7.1.-]
* C7K38_01670: PTS mannose/fructose/sorbose transporter subunit IIB [K19507; EC 2.7.1.-]
* C7K38_01665: PTS mannose transporter subunit IICD [K02795, K19508]
* C7K38_02165: PTS mannose transporter subunit IICD [K19508]
* C7K38_01660: PTS mannose transporter subunit IID [K19509]
* C7K38_02160: PTS mannose transporter subunit IID [K19509]
* C7K38_03255: hypothetical protein [K02744; EC 2.7.1.-]
* C7K38_03250: PTS N-acetylgalactosamine transporter subunit IIB [K02745; EC 2.7.1.-]
* C7K38_07815: PTS mannose/fructose/sorbose transporter subunit IIB [K17465; EC 2.7.1.203]
* C7K38_07825: PTS sugar transporter subunit IID [K17467]
* C7K38_01685: PTS sorbitol transporter subunit IIA [K02781; EC 2.7.1.198]
* C7K38_06415: PTS sugar transporter subunit IIA [K02781; EC 2.7.1.198]
* C7K38_01690: PTS sorbitol transporter subunit IIB [K02782; EC 2.7.1.198]
* C7K38_01695: PTS sorbitol transporter subunit IIC [K02783]
* C7K38_03890: PTS fructose transporter subunit IIA [K02773; EC 2.7.1.200]
* C7K38_03910: PTS galactitol transporter subunit IIB [K02774; EC 2.7.1.200]
* C7K38_03905: PTS galactitol transporter subunit IIC [K02775]
* C7K38_04715: PTS sugar transporter subunit IIA [K20112; EC 2.7.1.204]
* C7K38_04710: PTS fructose transporter subunit IIB [K20113; EC 2.7.1.204]
* C7K38_04705: PTS glucitol transporter subunit IIA [K20114]
* C7K38_01735: PTS ascorbate transporter subunit IIB [K02822; EC 2.7.1.194]
* C7K38_01730: PTS ascorbate transporter subunit IIC [K03475]
* C7K38_02325: PTS lactose transporter subunit IIBC [K02770; EC 2.7.1.202]
* C7K38_06670: PTS fructose transporter subunit IIC [K02770; EC 2.7.1.202]
* C7K38_08605: PTS fructose transporter subunit IIC [K02770; EC 2.7.1.202]
* C7K38_09885: PTS fructose transporter subunit IIC [K02770; EC 2.7.1.202]
* C7K38_02330: PTS fructose transporter subunit IIB [K02769; EC 2.7.1.202]
* C7K38_06660: PTS fructose transporter subunit IIB [K02769; EC 2.7.1.202]
* C7K38_02335: PTS mannose transporter subunit IIAB [K02768; EC 2.7.1.202]
* C7K38_06665: PTS fructose transporter subunit IIA [K02768; EC 2.7.1.202]
* C7K38_08610: PTS fructose transporter subunit IIA [K02768; EC 2.7.1.202]
* pfkB (C7K38_09880): 1-phosphofructokinase [K00882; EC 2.7.1.56]

## Compounds on the reference map, across all species
Pyruvate; D-Glucose; Ascorbate; Phosphoenolpyruvate; Sucrose; D-Glucose 6-phosphate; D-Fructose; D-Galactose; N-Acetyl-D-glucosamine; D-Mannose; Cellobiose; Maltose; Lactose; D-Mannose 6-phosphate; D-Glucosamine; D-Glucosamine 6-phosphate; D-Fructose 1,6-bisphosphate; N-Acetyl-D-glucosamine 6-phosphate; Mannitol; D-Mannitol 1-phosphate; alpha,alpha'-Trehalose 6-phosphate; Nitrogen; D-Sorbitol; alpha,alpha-Trehalose; D-Fructose 1-phosphate; Sorbitol 6-phosphate; D-Galactose 6-phosphate; N-Acetyl-D-galactosamine; Salicin; Sorbose; Chitobiose; Galactitol; D-Glucoside; D-Galactosamine; N-Acetylmuramate; Sorbose 1-phosphate; Maltose 6'-phosphate; 2-Amino-2-deoxy-D-gluconate; 6-Phospho-beta-D-glucosyl-(1,4)-D-glucose; Lactose 6'-phosphate; Arbutin; Arbutin 6-phosphate; Salicin 6-phosphate; Galactitol 1-phosphate; N-Acetyl-D-galactosamine 6-phosphate; D-Galactosamine 6-phosphate; 2-O-(alpha-D-Mannosyl)-D-glycerate; L-Ascorbate 6-phosphate; Fructoselysine; Fructoselysine 6-phosphate; Sucrose 6-phosphate; N-Acetylmuramic acid 6-phosphate; 2-O-(6-Phospho-alpha-mannosyl)-D-glycerate; D-Glucosaminate-6-phosphate; Glucoselysine; Glucoselysine-6-phosphate; N,N'-Diacetylchitobiose 6'-phosphate

## Related pathways
* Fructose and mannose metabolism
